UMP biosynthesis via de novo pathway in Aliiruegeria haliotis

Class: Pyrimidine metabolism. Proteins placed by automatic annotation (unreviewed entries).

Sub-pathway: (S)-dihydroorotate from bicarbonate
Step 1 of 3: carbamoyl-phosphate synthase (glutamine-hydrolyzing) (EC 6.3.5.5); glutaminase (EC 3.5.1.2). Genes: carA (CLV78_102188, A0A2T0RV00)
  hydrogencarbonate + L-glutamine + 2 ATP + H2O = carbamoyl phosphate + L-glutamate + 2 ADP + phosphate + 2 H(+) [RHEA:18633]
  L-glutamine + H2O = L-glutamate + NH4(+) [RHEA:15889]
Step 1 of 3: carbamoyl-phosphate synthase (glutamine-hydrolyzing) (EC 6.3.5.5); carbamoyl-phosphate synthase (ammonia) (EC 6.3.4.16). Genes: carB (CLV78_10859, A0A2T0RKU2)
  hydrogencarbonate + L-glutamine + 2 ATP + H2O = carbamoyl phosphate + L-glutamate + 2 ADP + phosphate + 2 H(+) [RHEA:18633]
  hydrogencarbonate + NH4(+) + 2 ATP = carbamoyl phosphate + 2 ADP + phosphate + 2 H(+) [RHEA:18029]
Step 2 of 3: aspartate carbamoyltransferase (EC 2.1.3.2). Genes: pyrB (CLV78_103199, A0A2T0RTC3)
  carbamoyl phosphate + L-aspartate = N-carbamoyl-L-aspartate + phosphate + H(+) [RHEA:20013]
Step 3 of 3: dihydroorotase (EC 3.5.2.3). Genes: pyrC (CLV78_102396, A0A2T0RVJ0)
  (S)-dihydroorotate + H2O = N-carbamoyl-L-aspartate + H(+) [RHEA:24296]

Sub-pathway: orotate from (S)-dihydroorotate (quinone route)
Step 1 of 1: dihydroorotate dehydrogenase (quinone) (EC 1.3.5.2). Genes: CLV78_11047 (A0A2T0RIZ1)
  (S)-dihydroorotate + a quinone = orotate + a quinol [RHEA:30187]

Sub-pathway: UMP from orotate
Step 1 of 2: orotate phosphoribosyltransferase (EC 2.4.2.10). Genes: pyrE (CLV78_102398, A0A2T0RVL4)
  orotidine 5'-phosphate + diphosphate = orotate + 5-phospho-alpha-D-ribose 1-diphosphate [RHEA:10380]
Step 2 of 2: orotidine-5'-phosphate decarboxylase (EC 4.1.1.23). Genes: pyrF (CLV78_1087, A0A2T0RKP1)
  orotidine 5'-phosphate + H(+) = UMP + CO2 [RHEA:11596]
